Organism: Prunus persica
Source: PlantRegMap
Method: promoter scan with the factor's binding motif, no further support

Genes with the motif in their promoter (1288):
Prupe.2G078000 Prupe.6G092900 Prupe.1G471400 Prupe.4G180100 Prupe.1G178600 Prupe.2G326500 Prupe.2G135400 Prupe.6G231000 Prupe.4G234600 Prupe.2G275700 Prupe.5G152400 Prupe.1G315500 Prupe.3G054400 Prupe.5G093300 Prupe.4G206800 Prupe.1G361900 Prupe.8G194800 Prupe.3G075300 Prupe.1G293800 Prupe.4G079800 Prupe.3G174800 Prupe.2G324200 Prupe.3G285200 Prupe.2G175600 Prupe.4G142600
Prupe.5G111400 Prupe.3G271200 Prupe.1G081000 Prupe.4G090900 Prupe.3G181100 Prupe.7G033400 Prupe.3G000900 Prupe.7G111600 Prupe.1G256300 Prupe.8G176700 Prupe.8G023900 Prupe.1G404600 Prupe.2G070700 Prupe.2G265200 Prupe.5G043200 Prupe.5G039400 Prupe.3G243400 Prupe.1G559000 Prupe.3G190400 Prupe.1G466300 Prupe.1G154700 Prupe.5G238600 Prupe.2G286300 Prupe.3G266100 Prupe.7G194200
Prupe.6G180800 Prupe.6G055800 Prupe.5G170600 Prupe.3G099900 Prupe.6G335900 Prupe.6G258900 Prupe.1G224000 Prupe.1G580800 Prupe.2G111000 Prupe.2G227300 Prupe.4G062800 Prupe.5G028300 Prupe.1G187200 Prupe.6G358700 Prupe.1G386500 Prupe.2G166800 Prupe.1G320300 Prupe.1G583400 Prupe.3G001000 Prupe.7G165400 Prupe.1G448300 Prupe.2G076400 Prupe.8G111700 Prupe.7G018300 Prupe.3G101600
Prupe.2G095400 Prupe.2G173700 Prupe.3G038400 Prupe.1G403200 Prupe.6G110800 Prupe.1G502600 Prupe.8G102900 Prupe.6G183400 Prupe.7G192300 Prupe.1G009800 Prupe.5G139400 Prupe.7G243900 Prupe.2G172000 Prupe.7G222500 Prupe.7G242900 Prupe.4G049500 Prupe.4G064600 Prupe.3G133500 Prupe.4G170100 Prupe.3G184400 Prupe.6G020700 Prupe.1G114800 Prupe.6G111200 Prupe.8G263000 Prupe.5G131400
Prupe.2G262000 Prupe.3G208400 Prupe.8G137700 Prupe.1G404000 Prupe.4G067400 Prupe.1G455200 Prupe.5G205900 Prupe.7G166500 Prupe.5G073900 Prupe.7G197000 Prupe.7G197200 Prupe.6G229600 Prupe.1G150800 Prupe.2G042500 Prupe.6G014000 Prupe.1G125400 Prupe.6G268500 Prupe.8G028400 Prupe.3G241600 Prupe.7G264800 Prupe.5G243700 Prupe.7G268200 Prupe.8G241400 Prupe.1G476400 Prupe.4G224300
Prupe.4G094700 Prupe.3G004800 Prupe.2G302100 Prupe.8G180700 Prupe.4G025500 Prupe.2G311500 Prupe.2G177700 Prupe.1G271900 Prupe.7G038500 Prupe.4G095100 Prupe.6G348000 Prupe.6G141800 Prupe.1G282200 Prupe.8G059600 Prupe.3G199700 Prupe.8G264100 Prupe.3G245100 Prupe.2G055100 Prupe.8G023200 Prupe.2G227400 Prupe.6G218800 Prupe.4G279600 Prupe.3G241500 Prupe.2G296900 Prupe.7G094400
Prupe.1G239900 Prupe.5G118100 Prupe.1G501600 Prupe.8G207200 Prupe.8G199800 Prupe.2G132100 Prupe.5G199000 Prupe.6G217500 Prupe.2G038400 Prupe.2G084400 Prupe.2G124100 Prupe.3G062600 Prupe.1G499400 Prupe.3G109400 Prupe.6G064400 Prupe.8G239300 Prupe.1G227500 Prupe.4G208700 Prupe.7G114500 Prupe.8G094100 Prupe.5G234300 Prupe.6G162200 Prupe.1G491000 Prupe.7G126900 Prupe.4G051700
Prupe.6G278200 Prupe.6G069800 Prupe.6G360400 Prupe.7G256500 Prupe.5G187400 Prupe.4G012800 Prupe.3G291600 Prupe.2G093800 Prupe.2G008600 Prupe.8G236500 Prupe.6G343600 Prupe.2G197400 Prupe.7G027400 Prupe.1G484200 Prupe.8G208000 Prupe.1G191200 Prupe.2G117400 Prupe.3G171200 Prupe.3G025200 Prupe.2G327400 Prupe.4G277800 Prupe.2G281400 Prupe.1G091900 Prupe.2G009200 Prupe.6G358200
Prupe.1G276700 Prupe.3G194500 Prupe.3G058200 Prupe.6G102000 Prupe.3G278800 Prupe.8G026100 Prupe.3G223400 Prupe.4G064400 Prupe.2G096600 Prupe.2G236600 Prupe.4G141500 Prupe.2G147700 Prupe.2G095700 Prupe.4G172500 Prupe.6G340200 Prupe.3G098700 Prupe.4G030700 Prupe.2G276800 Prupe.1G089000 Prupe.4G065800 Prupe.6G264600 Prupe.6G345900 Prupe.8G157400 Prupe.1G207600 Prupe.4G101800
Prupe.7G209000 Prupe.6G331900 Prupe.8G207000 Prupe.8G249800 Prupe.1G176400 Prupe.1G295800 Prupe.4G250300 Prupe.6G330000 Prupe.8G051500 Prupe.2G238600 Prupe.8G080800 Prupe.5G028200 Prupe.3G005300 Prupe.1G483800 Prupe.3G201100 Prupe.2G327300 Prupe.2G009400 Prupe.1G227000 Prupe.1G281300 Prupe.2G094200 Prupe.1G523100 Prupe.8G242500 Prupe.4G081600 Prupe.5G075500 Prupe.6G014700
Prupe.8G107900 Prupe.5G195200 Prupe.7G188100 Prupe.6G017300 Prupe.6G051500 Prupe.8G022600 Prupe.3G012900 Prupe.8G121500 Prupe.8G082100 Prupe.6G074200 Prupe.1G249400 Prupe.7G090500 Prupe.6G233100 Prupe.8G110600 Prupe.7G081800 Prupe.1G176600 Prupe.5G033300 Prupe.8G169400 Prupe.6G173900 Prupe.1G018800 Prupe.3G093300 Prupe.2G325100 Prupe.8G241200 Prupe.2G155800 Prupe.1G286700
Prupe.4G270600 Prupe.8G248400 Prupe.1G079400 Prupe.4G249800 Prupe.2G311900 Prupe.1G195500 Prupe.5G074300 Prupe.3G270900 Prupe.2G169600 Prupe.6G306700 Prupe.8G059200 Prupe.2G019600 Prupe.8G137100 Prupe.6G064100 Prupe.4G013300 Prupe.6G011900 Prupe.1G173600 Prupe.2G182900 Prupe.2G293700 Prupe.7G180100 Prupe.5G104800 Prupe.1G528600 Prupe.2G097400 Prupe.7G050700 Prupe.4G040400
Prupe.6G211300 Prupe.6G047800 Prupe.1G142300 Prupe.3G110000 Prupe.4G113300 Prupe.2G151500 Prupe.7G210000 Prupe.2G090400 Prupe.1G503700 Prupe.6G327300 Prupe.5G197200 Prupe.1G304000 Prupe.6G177000 Prupe.4G089500 Prupe.1G284300 Prupe.1G293500 Prupe.4G243900 Prupe.1G220300 Prupe.4G015700 Prupe.1G255700 Prupe.3G172500 Prupe.5G042400 Prupe.7G019300 Prupe.7G175700 Prupe.6G064300
Prupe.2G051200 Prupe.1G018000 Prupe.4G116400 Prupe.5G106100 Prupe.2G086300 Prupe.1G324600 Prupe.1G286800 Prupe.4G124800 Prupe.1G093200 Prupe.7G217400 Prupe.6G334800 Prupe.2G123200 Prupe.4G243700 Prupe.6G208800 Prupe.3G009600 Prupe.3G172700 Prupe.6G083100 Prupe.2G153200 Prupe.2G023200 Prupe.1G456300 Prupe.1G194100 Prupe.8G190800 Prupe.8G147300 Prupe.1G455800 Prupe.7G254600
Prupe.4G250500 Prupe.8G019100 Prupe.4G176400 Prupe.2G241700 Prupe.2G211700 Prupe.7G076900 Prupe.3G306800 Prupe.3G298300 Prupe.3G069000 Prupe.8G102100 Prupe.7G207800 Prupe.1G366600 Prupe.5G012300 Prupe.2G011100 Prupe.4G204400 Prupe.1G012200 Prupe.5G131300 Prupe.1G159700 Prupe.1G320200 Prupe.5G006800 Prupe.1G300600 Prupe.8G241300 Prupe.6G188600 Prupe.8G085200 Prupe.8G101600
Prupe.4G091000 Prupe.4G032300 Prupe.1G155100 Prupe.1G315400 Prupe.6G251500 Prupe.6G361400 Prupe.8G076500 Prupe.2G213800 Prupe.6G252000 Prupe.1G466200 Prupe.5G146600 Prupe.1G216100 Prupe.1G214400 Prupe.4G213900 Prupe.1G495200 Prupe.7G052600 Prupe.7G143700 Prupe.6G350100 Prupe.3G033600 Prupe.5G193400 Prupe.6G069200 Prupe.7G060300 Prupe.1G051200 Prupe.2G064600 Prupe.8G155200
Prupe.6G351700 Prupe.1G080700 Prupe.6G164400 Prupe.3G292300 Prupe.1G208500 Prupe.1G457400 Prupe.1G438700 Prupe.4G109200 Prupe.2G262800 Prupe.1G261200 Prupe.4G050500 Prupe.3G229000 Prupe.3G158300 Prupe.7G232200 Prupe.1G165200 Prupe.1G443700 Prupe.8G206800 Prupe.8G150400 Prupe.4G173400 Prupe.8G080000 Prupe.4G087900 Prupe.8G252000 Prupe.1G311500 Prupe.6G331800 Prupe.8G030900
Prupe.6G318200 Prupe.3G303500 Prupe.1G250800 Prupe.6G041400 Prupe.1G046200 Prupe.6G158100 Prupe.8G247100 Prupe.3G220100 Prupe.3G283600 Prupe.4G140700 Prupe.1G283600 Prupe.6G274900 Prupe.1G539800 Prupe.2G176100 Prupe.4G034900 Prupe.4G178300 Prupe.7G226100 Prupe.2G132300 Prupe.3G043400 Prupe.2G157600 Prupe.5G018900 Prupe.8G094200 Prupe.1G355200 Prupe.8G108000 Prupe.6G361500
Prupe.1G313000 Prupe.2G104800 Prupe.7G263300 Prupe.8G121400 Prupe.4G097600 Prupe.8G267200 Prupe.7G012200 Prupe.6G008800 Prupe.4G275800 Prupe.3G073600 Prupe.6G336600 Prupe.6G115900 Prupe.1G150300 Prupe.1G185000 Prupe.8G196700 Prupe.1G487600 Prupe.1G399300 Prupe.8G043500 Prupe.7G084300 Prupe.7G145900 Prupe.1G536400 Prupe.1G095500 Prupe.2G251300 Prupe.7G055800 Prupe.2G124800
Prupe.1G043000 Prupe.6G187700 Prupe.3G173500 Prupe.1G118400 Prupe.2G168200 Prupe.5G130000 Prupe.2G171500 Prupe.3G024700 Prupe.1G100800 Prupe.8G003600 Prupe.5G107500 Prupe.4G137500 Prupe.6G028300 Prupe.1G234600 Prupe.1G340600 Prupe.1G128100 Prupe.1G202100 Prupe.3G202100 Prupe.6G047100 Prupe.2G155100 Prupe.2G271500 Prupe.8G079000 Prupe.7G014800 Prupe.7G146600 Prupe.6G350400
Prupe.1G153100 Prupe.2G025900 Prupe.3G113900 Prupe.2G233900 Prupe.6G327400 Prupe.1G234400 Prupe.4G127900 Prupe.8G132400 Prupe.3G162700 Prupe.1G339000 Prupe.5G011700 Prupe.4G219400 Prupe.8G047800 Prupe.6G204800 Prupe.1G447200 Prupe.1G559300 Prupe.8G205900 Prupe.8G134200 Prupe.1G466700 Prupe.3G262300 Prupe.1G405000 Prupe.3G200500 Prupe.2G071500 Prupe.8G091900 Prupe.1G272800
Prupe.1G499700 Prupe.5G130900 Prupe.8G026400 Prupe.2G175700 Prupe.7G044400 Prupe.I000800 Prupe.8G134800 Prupe.4G109300 Prupe.1G333000 Prupe.3G028700 Prupe.2G155300 Prupe.1G286900 Prupe.1G485100 Prupe.2G040400 Prupe.6G252100 Prupe.4G108000 Prupe.7G131900 Prupe.2G259500 Prupe.4G033500 Prupe.3G197500 Prupe.7G229800 Prupe.1G107200 Prupe.1G091500 Prupe.2G117700 Prupe.7G246300
Prupe.1G587600 Prupe.3G086500 Prupe.6G267000 Prupe.1G237400 Prupe.8G080500 Prupe.1G053000 Prupe.1G015100 Prupe.6G150900 Prupe.4G019200 Prupe.5G197800 Prupe.6G023500 Prupe.4G130500 Prupe.6G264400 Prupe.6G315800 Prupe.4G184100 Prupe.1G466400 Prupe.7G242700 Prupe.7G247100 Prupe.8G224800 Prupe.3G179000 Prupe.2G055000 Prupe.6G246900 Prupe.1G487700 Prupe.1G566300 Prupe.3G145500
Prupe.3G162400 Prupe.2G021400 Prupe.5G192900 Prupe.8G077300 Prupe.8G227700 Prupe.8G034900 Prupe.5G187700 Prupe.8G179900 Prupe.1G008800 Prupe.4G247000 Prupe.1G234200 Prupe.1G569200 Prupe.2G121000 Prupe.7G211000 Prupe.4G274200 Prupe.6G289200 Prupe.1G504600 Prupe.4G150200 Prupe.1G057400 Prupe.7G146300 Prupe.7G032300 Prupe.5G112900 Prupe.1G354100 Prupe.1G032900 Prupe.2G270800
Prupe.1G327200 Prupe.6G065500 Prupe.7G037800 Prupe.7G190400 Prupe.1G552100 Prupe.8G188700 Prupe.2G079000 Prupe.2G184400 Prupe.5G125900 Prupe.6G299000 Prupe.1G056900 Prupe.5G038800 Prupe.8G073500 Prupe.7G061700 Prupe.4G152300 Prupe.4G136900 Prupe.4G062700 Prupe.8G260700 Prupe.2G327200 Prupe.2G323900 Prupe.7G141000 Prupe.3G189100 Prupe.5G148700 Prupe.2G282200 Prupe.5G025900
Prupe.2G115800 Prupe.7G222600 Prupe.4G028500 Prupe.2G096500 Prupe.8G253500 Prupe.1G344500 Prupe.8G094800 Prupe.7G114400 Prupe.6G264000 Prupe.6G230900 Prupe.3G316000 Prupe.7G052900 Prupe.7G137700 Prupe.1G313200 Prupe.6G208300 Prupe.5G233600 Prupe.4G097900 Prupe.1G547300 Prupe.6G128800 Prupe.3G278700 Prupe.3G009400 Prupe.1G013000 Prupe.6G090800 Prupe.6G280000 Prupe.5G228800
Prupe.7G261900 Prupe.6G359000 Prupe.5G076400 Prupe.2G033200 Prupe.7G157300 Prupe.5G097500 Prupe.6G231700 Prupe.1G470700 Prupe.5G171000 Prupe.2G239700 Prupe.8G039800 Prupe.6G006700 Prupe.3G003200 Prupe.3G144500 Prupe.3G261100 Prupe.1G062100 Prupe.3G033500 Prupe.2G271600 Prupe.3G131700 Prupe.2G279600 Prupe.3G135300 Prupe.4G167400 Prupe.2G219600 Prupe.1G469600 Prupe.1G420000
Prupe.6G075200 Prupe.6G055400 Prupe.6G306000 Prupe.6G339700 Prupe.3G153900 Prupe.1G542700 Prupe.2G242900 Prupe.2G110200 Prupe.2G251700 Prupe.8G130600 Prupe.1G009000 Prupe.1G155400 Prupe.1G344200 Prupe.5G179000 Prupe.1G451300 Prupe.1G177100 Prupe.2G305500 Prupe.4G091300 Prupe.1G010100 Prupe.7G150900 Prupe.1G110500 Prupe.2G242100 Prupe.5G155800 Prupe.3G165700 Prupe.1G201100
Prupe.3G138800 Prupe.5G101600 Prupe.2G314100 Prupe.8G124000 Prupe.4G251000 Prupe.1G305100 Prupe.5G203200 Prupe.4G040100 Prupe.6G147000 Prupe.1G257500 Prupe.8G175600 Prupe.1G200800 Prupe.5G021700 Prupe.4G186600 Prupe.2G024600 Prupe.1G515100 Prupe.4G237700 Prupe.4G127700 Prupe.1G470400 Prupe.1G467100 Prupe.6G067300 Prupe.2G212800 Prupe.4G120100 Prupe.8G069800 Prupe.1G348200
Prupe.2G213600 Prupe.5G148300 Prupe.3G023600 Prupe.5G238900 Prupe.6G212200 Prupe.8G049700 Prupe.1G410600 Prupe.5G180500 Prupe.1G052600 Prupe.7G254000 Prupe.8G225800 Prupe.7G046200 Prupe.4G034800 Prupe.3G023500 Prupe.8G207100 Prupe.8G190700 Prupe.6G271300 Prupe.8G225500 Prupe.1G483000 Prupe.1G253900 Prupe.1G181900 Prupe.6G053100 Prupe.4G042000 Prupe.8G184700 Prupe.5G144600
Prupe.3G123500 Prupe.6G199400 Prupe.1G532000 Prupe.1G315000 Prupe.4G125000 Prupe.2G256600 Prupe.4G070200 Prupe.5G200500 Prupe.1G071600 Prupe.6G017400 Prupe.7G148300 Prupe.2G058300 Prupe.7G217000 Prupe.2G040600 Prupe.5G140500 Prupe.6G344600 Prupe.4G126700 Prupe.4G039500 Prupe.6G001600 Prupe.3G222000 Prupe.6G073000 Prupe.4G067500 Prupe.8G009200 Prupe.1G237900 Prupe.1G276800
Prupe.3G041500 Prupe.3G025400 Prupe.6G246400 Prupe.2G173900 Prupe.1G531200 Prupe.6G315000 Prupe.1G366200 Prupe.1G586200 Prupe.7G240100 Prupe.6G201300 Prupe.7G231000 Prupe.3G098600 Prupe.7G182100 Prupe.1G268400 Prupe.1G107300 Prupe.7G259500 Prupe.2G034900 Prupe.8G255600 Prupe.3G188600 Prupe.2G305400 Prupe.4G251600 Prupe.6G317700 Prupe.2G066900 Prupe.5G232700 Prupe.2G027200
Prupe.6G360100 Prupe.5G240200 Prupe.8G032000 Prupe.4G132300 Prupe.1G290500 Prupe.1G344900 Prupe.5G195300 Prupe.1G207500 Prupe.2G197200 Prupe.2G248900 Prupe.4G267200 Prupe.2G133400 Prupe.5G001800 Prupe.6G028800 Prupe.1G324200 Prupe.3G195300 Prupe.6G225300 Prupe.6G232700 Prupe.1G471500 Prupe.2G259200 Prupe.7G004700 Prupe.1G201700 Prupe.1G519800 Prupe.4G178000 Prupe.1G247500
Prupe.2G197500 Prupe.2G325800 Prupe.4G275000 Prupe.6G159100 Prupe.3G164200 Prupe.6G009400 Prupe.7G086600 Prupe.2G081700 Prupe.1G248300 Prupe.8G134100 Prupe.1G418300 Prupe.1G460300 Prupe.1G417100 Prupe.2G103300 Prupe.8G247900 Prupe.4G213100 Prupe.7G108300 Prupe.1G148300 Prupe.1G199400 Prupe.4G029500 Prupe.4G190400 Prupe.7G112000 Prupe.3G146600 Prupe.4G154100 Prupe.2G039800
Prupe.4G173000 Prupe.7G175900 Prupe.4G186400 Prupe.3G109700 Prupe.3G200000 Prupe.1G118200 Prupe.4G027400 Prupe.3G262200 Prupe.4G077600 Prupe.8G237500 Prupe.3G229400 Prupe.7G056100 Prupe.8G067500 Prupe.5G108500 Prupe.1G558900 Prupe.8G108800 Prupe.7G241000 Prupe.6G107700 Prupe.5G162700 Prupe.6G352800 Prupe.2G090000 Prupe.7G201400 Prupe.2G159800 Prupe.2G228900 Prupe.2G009100
Prupe.7G177500 Prupe.6G352400 Prupe.3G196400 Prupe.3G026600 Prupe.5G058000 Prupe.1G039500 Prupe.2G183500 Prupe.7G230000 Prupe.8G148200 Prupe.7G031700 Prupe.3G049600 Prupe.6G161300 Prupe.4G273500 Prupe.6G265200 Prupe.6G342100 Prupe.7G209600 Prupe.1G272700 Prupe.1G258300 Prupe.6G106800 Prupe.4G183300 Prupe.6G284000 Prupe.5G238700 Prupe.4G005400 Prupe.4G094300 Prupe.6G233500
Prupe.3G189300 Prupe.3G167300 Prupe.3G084900 Prupe.5G080100 Prupe.2G104900 Prupe.1G258900 Prupe.1G448800 Prupe.6G223600 Prupe.6G231900 Prupe.6G174000 Prupe.3G229700 Prupe.5G018500 Prupe.6G329800 Prupe.7G164800 Prupe.4G024200 Prupe.4G012600 Prupe.6G285700 Prupe.I005500 Prupe.7G075100 Prupe.2G142300 Prupe.1G343300 Prupe.5G064300 Prupe.6G295600 Prupe.5G224300 Prupe.5G108900
Prupe.1G201600 Prupe.6G100800 Prupe.6G235000 Prupe.2G168900 Prupe.8G174900 Prupe.2G249000 Prupe.1G146800 Prupe.7G232800 Prupe.8G238400 Prupe.6G359400 Prupe.4G251200 Prupe.6G285500 Prupe.2G107200 Prupe.2G248800 Prupe.7G177000 Prupe.2G323800 Prupe.1G269400 Prupe.3G036000 Prupe.5G011100 Prupe.8G201400 Prupe.8G118000 Prupe.7G098200 Prupe.1G466600 Prupe.2G117000 Prupe.6G111600
Prupe.3G218200 Prupe.5G033200 Prupe.5G080300 Prupe.6G317800 Prupe.1G150400 Prupe.2G022500 Prupe.5G189700 Prupe.1G301400 Prupe.7G234100 Prupe.6G273000 Prupe.1G058300 Prupe.2G034600 Prupe.2G269800 Prupe.2G039900 Prupe.1G534500 Prupe.8G053600 Prupe.8G034700 Prupe.3G109000 Prupe.1G199100 Prupe.8G034500 Prupe.5G108200 Prupe.5G220200 Prupe.8G059300 Prupe.1G101700 Prupe.7G093000
Prupe.1G514300 Prupe.4G214900 Prupe.6G005900 Prupe.7G246400 Prupe.2G276900 Prupe.7G118600 Prupe.3G152800 Prupe.8G116500 Prupe.8G115400 Prupe.5G074700 Prupe.7G257700 Prupe.8G135600 Prupe.1G285800 Prupe.7G217900 Prupe.8G020700 Prupe.7G177700 Prupe.3G204500 Prupe.4G271000 Prupe.4G263800 Prupe.8G161500 Prupe.5G004400 Prupe.4G009600 Prupe.1G426300 Prupe.4G227000 Prupe.7G210600
Prupe.7G007200 Prupe.2G174500 Prupe.1G327100 Prupe.2G253900 Prupe.1G210800 Prupe.3G243600 Prupe.6G040700 Prupe.5G228500 Prupe.2G070900 Prupe.1G586100 Prupe.6G263700 Prupe.3G156800 Prupe.1G008600 Prupe.8G248000 Prupe.7G218600 Prupe.5G224800 Prupe.5G173600 Prupe.2G180600 Prupe.3G242400 Prupe.4G182100 Prupe.6G361100 Prupe.3G257500 Prupe.6G347900 Prupe.5G003700 Prupe.3G195700
Prupe.5G054100 Prupe.7G124200 Prupe.1G435900 Prupe.4G140500 Prupe.1G481600 Prupe.1G205900 Prupe.7G126300 Prupe.1G303900 Prupe.2G145700 Prupe.6G300800 Prupe.1G541400 Prupe.4G081000 Prupe.6G215500 Prupe.6G120200 Prupe.6G146600 Prupe.8G080400 Prupe.3G015000 Prupe.6G268600 Prupe.6G248400 Prupe.8G078500 Prupe.1G366500 Prupe.5G222300 Prupe.6G130200 Prupe.3G268300 Prupe.5G222700
Prupe.8G227800 Prupe.3G231100 Prupe.6G354200 Prupe.3G076400 Prupe.6G020900 Prupe.4G010000 Prupe.3G138000 Prupe.6G329700 Prupe.6G116300 Prupe.2G117100 Prupe.7G184700 Prupe.4G126000 Prupe.1G226700 Prupe.1G433300 Prupe.1G150500 Prupe.1G303800 Prupe.7G007100 Prupe.5G037700 Prupe.1G022100 Prupe.6G079300 Prupe.3G121000 Prupe.6G271400 Prupe.8G240600 Prupe.5G108000 Prupe.5G237400
Prupe.1G176100 Prupe.8G150900 Prupe.1G257600 Prupe.1G257700 Prupe.7G206000 Prupe.1G125100 Prupe.7G229600 Prupe.8G013000 Prupe.4G167300 Prupe.7G156800 Prupe.1G385000 Prupe.3G012600 Prupe.8G096500 Prupe.5G227500 Prupe.4G069500 Prupe.5G160600 Prupe.4G019000 Prupe.6G287400 Prupe.2G006100 Prupe.1G519300 Prupe.1G181400 Prupe.8G107400 Prupe.1G157000 Prupe.6G338400 Prupe.4G164600
Prupe.2G247500 Prupe.6G237300 Prupe.8G215900 Prupe.2G065300 Prupe.2G001200 Prupe.8G011400 Prupe.5G224900 Prupe.4G048100 Prupe.2G230000 Prupe.2G000300 Prupe.8G093700 Prupe.3G206500 Prupe.1G515000 Prupe.7G229700 Prupe.1G285600 Prupe.5G169700 Prupe.1G160700 Prupe.3G069100 Prupe.3G215200 Prupe.8G113700 Prupe.4G103100 Prupe.2G229100 Prupe.2G245700 Prupe.6G304300 Prupe.8G149200
Prupe.7G243300 Prupe.1G067500 Prupe.6G143900 Prupe.2G207200 Prupe.2G036400 Prupe.1G251200 Prupe.7G046700 Prupe.3G309200 Prupe.7G202700 Prupe.3G091800 Prupe.2G145400 Prupe.6G036600 Prupe.7G105900 Prupe.5G184000 Prupe.2G002400 Prupe.1G090800 Prupe.1G371100 Prupe.8G251800 Prupe.8G183400 Prupe.8G137200 Prupe.1G311800 Prupe.4G057500 Prupe.3G223600 Prupe.6G306800 Prupe.2G105900
Prupe.7G119100 Prupe.2G293000 Prupe.3G176400 Prupe.1G052200 Prupe.3G205500 Prupe.2G094500 Prupe.6G242900 Prupe.8G065100 Prupe.7G089300 Prupe.4G031900 Prupe.5G193000 Prupe.8G089300 Prupe.3G231000 Prupe.4G093800 Prupe.8G206000 Prupe.8G077100 Prupe.2G139100 Prupe.1G443000 Prupe.5G108600 Prupe.6G248000 Prupe.4G178600 Prupe.6G233300 Prupe.3G063000 Prupe.2G223500 Prupe.1G308900
Prupe.7G085600 Prupe.5G228600 Prupe.1G531700 Prupe.8G079700 Prupe.1G442900 Prupe.4G046000 Prupe.8G152500 Prupe.1G387100 Prupe.3G109100 Prupe.5G208700 Prupe.8G049000 Prupe.1G431000 Prupe.5G154900 Prupe.5G182700 Prupe.2G320800 Prupe.8G271200 Prupe.3G109600 Prupe.1G526500 Prupe.2G256300 Prupe.1G492600 Prupe.2G092800 Prupe.1G124500 Prupe.5G187600 Prupe.5G110500 Prupe.3G157100
Prupe.4G216500 Prupe.8G180900 Prupe.2G205600 Prupe.2G069800 Prupe.8G257200 Prupe.8G044400 Prupe.3G193500 Prupe.1G515200 Prupe.5G133400 Prupe.5G115000 Prupe.3G229500 Prupe.6G020800 Prupe.2G053400 Prupe.5G191000 Prupe.3G212600 Prupe.6G020500 Prupe.2G291300 Prupe.5G111200 Prupe.1G242200 Prupe.1G280500 Prupe.6G262300 Prupe.3G184500 Prupe.2G097500 Prupe.6G013100 Prupe.8G025900
Prupe.5G020500 Prupe.6G354800 Prupe.8G258000 Prupe.8G013700 Prupe.3G086100 Prupe.1G385400 Prupe.4G070700 Prupe.1G262000 Prupe.3G136400 Prupe.4G241000 Prupe.8G194500 Prupe.8G159900 Prupe.2G245800 Prupe.5G054000 Prupe.1G347900 Prupe.7G225300 Prupe.1G387500 Prupe.5G139100 Prupe.6G335200 Prupe.2G155500 Prupe.3G189400 Prupe.1G450000 Prupe.6G055100 Prupe.7G049700 Prupe.6G355800
Prupe.1G578600 Prupe.6G020300 Prupe.6G330600 Prupe.7G097200 Prupe.6G305400 Prupe.8G084900 Prupe.4G257800 Prupe.8G073800 Prupe.6G211100 Prupe.4G134100 Prupe.1G210700 Prupe.1G188400 Prupe.1G506000 Prupe.4G058600 Prupe.8G187300 Prupe.5G212600 Prupe.6G260700 Prupe.8G187200 Prupe.8G151500 Prupe.7G192900 Prupe.1G275300 Prupe.2G259400 Prupe.3G060300 Prupe.2G159500 Prupe.5G109400
Prupe.4G266400 Prupe.2G126300 Prupe.4G084100 Prupe.5G214300 Prupe.1G585900 Prupe.7G182200 Prupe.6G335600 Prupe.8G049900 Prupe.1G514500 Prupe.4G049600 Prupe.7G192800 Prupe.7G170500 Prupe.4G021900

Regulon: Prupe.5G159200 targets
